Organism: Thermoproteus uzoniensis 768-20. Proteins placed by automatic annotation (unreviewed entries).

Other members. Genes: TUZN_1163 (F2L0G0)

Pathway: coenzyme F420 biosynthesis (cofactor biosynthesis) in Thermoproteus uzoniensis 768-20.
